Pathway: Cationic antimicrobial peptide (CAMP) resistance - Methylobacter sp. S3L5C
KEGG pathway mesl01503
Organism: Methylobacter sp. S3L5C (Prokaryotes > Bacteria > other Gammaproteobacteria > Methylobacter)
Genes are placed on KEGG's reference pathway by orthology. The organism may not use every step.
Class: Human Diseases > Drug resistance: antimicrobial

[Interactions and regulation (reference wiring, genes placed by orthology)]
* C18G peptide activates KKZ03_17145 [phoQ].
* KKZ03_17145 [phoQ] activates KKZ03_17140 [phoP].
* KKZ03_21325 [acrA] group (KKZ03_21325 [acrA], KKZ03_04505 [acrA], KKZ03_13330 [acrA], KKZ03_15740 [acrA]) binds KKZ03_21330 [acrB]/KKZ03_04510 [acrB].
* The complex of KKZ03_21325 [acrA] group + KKZ03_21330 [acrB]/KKZ03_04510 [acrB] binds KKZ03_19715 [tolC]/KKZ03_09950 [tolC].
* lpxA activates KDO2-lipid A.

[Genes]
* KKZ03_17145: GHKL domain-containing protein [K07637; EC 2.7.13.3]
* KKZ03_17140: response regulator transcription factor [K07660]
* KKZ03_04145: N-acetylmuramoyl-L-alanine amidase [K01448; EC 3.5.1.28]
* KKZ03_05490: DegQ family serine endoprotease [K04771; EC 3.4.21.107]
* KKZ03_17395: DegQ family serine endoprotease [K04771; EC 3.4.21.107]
* KKZ03_05705: thiol:disulfide interchange protein DsbA/DsbL [K03673; EC 1.8.4.15]
* KKZ03_21325: efflux RND transporter periplasmic adaptor subunit [K03585]
* KKZ03_04505: efflux RND transporter periplasmic adaptor subunit [K03585]
* KKZ03_13330: efflux RND transporter periplasmic adaptor subunit [K03585]
* KKZ03_15740: efflux RND transporter periplasmic adaptor subunit [K03585]
* KKZ03_21330: efflux RND transporter permease subunit [K18138]
* KKZ03_04510: multidrug efflux RND transporter permease subunit [K18138]
* KKZ03_19715: TolC family outer membrane protein [K12340]
* KKZ03_09950: TolC family protein [K12340]
* lpxA (KKZ03_18440): acyl-ACP--UDP-N-acetylglucosamine O-acyltransferase [K00677; EC 2.3.1.129]
* lpxA (KKZ03_02425): acyl-ACP--UDP-N-acetylglucosamine O-acyltransferase [K00677; EC 2.3.1.129]
